One subsystem of Path2Models BMID000000142840, a genome-scale metabolic model of Puccinia graminis f. sp. tritici (strain CRL 75-36-700-3 / race SCCL): 32 reactions and 27 genes.
The model assigns no subsystems; reactions are grouped by the KEGG pathway of their KEGG reaction, so a group may be only a fragment of its pathway. Arrows are two-way because the pipeline did not curate directions.

1. Succinate:ubiquinone oxidoreductase, EC 1.3.5.1
   succinate(2-) + Ubiquinone ⇌ Ubiquinol + fumarate(2-)  (intracellular)
   Genes: PGTG_02673 or PGTG_10848 or PGTG_10911

2. (S)-malate hydro-lyase (fumarate-forming), EC 4.2.1.2
   H2O + fumarate(2-) ⇌ (S)-malate  (intracellular)
   Genes: PGTG_07824

3. (S)-malate:NAD+ oxidoreductase, EC 1.1.1.299, 1.1.1.37, 1.1.1.38
   H(+) + NADH(2-) + oxaloacetate ⇌ NAD(+) + (S)-malate  (intracellular)
   Genes: PGTG_04865 or PGTG_17218

4. (S)-Malate:NADP+ oxidoreductase(oxaloacetate-decarboxylating), EC 1.1.1.38, 1.1.1.39, 1.1.1.40, 4.1.1.3
   CO(2) + pyruvate + NADPH ⇌ NADP(+) + (S)-malate  (intracellular)
   Genes: PGTG_00167

5. acetyl-CoA:glyoxylate C-acetyltransferase (thioester-hydrolysing, carboxymethyl-forming), EC 2.3.3.9, 4.1.3.2
   H2O + acetyl-CoA(4-) + glyoxylate ⇌ H(+) + CoA + (S)-malate  (intracellular)
   Genes: PGTG_09193 or PGTG_21541

6. (S)-malate:NAD+ oxidoreductase (decarboxylating), EC 1.1.1.38, 1.1.1.39, 1.1.1.40, 4.1.1.3
   NAD(+) + (S)-malate ⇌ NADH(2-) + CO(2) + pyruvate  (intracellular)
   Genes: PGTG_00167

7. ATP:oxaloacetate carboxy-lyase (transphosphorylating;phosphoenolpyruvate-forming), EC 4.1.1.49
   CO(2) + ADP + phosphoenolpyruvate ⇌ ATP + oxaloacetate  (intracellular)
   Genes: PGTG_18873

8. Pyruvate:carbon-dioxide ligase (ADP-forming), EC 6.4.1.1
   pyruvate + ATP + bicarbonate ⇌ H(+) + oxaloacetate + ADP + phosphate  (intracellular)
   Genes: PGTG_13460

9. (S)-Lactate:oxaloacetate oxidoreductase, EC 1.1.99.7
   pyruvate + (S)-malate ⇌ (S)-lactate + oxaloacetate  (intracellular)
   Genes: PGTG_05761

10. (S)-Lactate:ferricytochrome-c 2-oxidoreductase, EC 1.1.2.3
   2 H(+) + pyruvate + 2 ferrocytochrome c ⇌ (S)-lactate + 2 ferricytochrome c  (intracellular)
   Genes: PGTG_05761

11. (S)-Lactate:NAD+ oxidoreductase, EC 1.1.1.27
   H(+) + NADH(2-) + pyruvate ⇌ (S)-lactate + NAD(+)  (intracellular)
   Genes: PGTG_05761

12. enzyme N6-(dihydrolipoyl)lysine:NAD+ oxidoreductase, EC 1.8.1.4
   H(+) + NADH(2-) + Enzyme N6-(lipoyl)lysine ⇌ dihydrolipoylprotein + NAD(+)  (intracellular)
   Genes: PGTG_07188 or PGTG_02140 or PGTG_01245 or PGTG_08556 or PGTG_17722 or PGTG_18746

13. acetyl-CoA:enzyme N6-(dihydrolipoyl)lysine S-acetyltransferase, EC 2.3.1.12
   dihydrolipoylprotein + acetyl-CoA(4-) ⇌ CoA + [Dihydrolipoyllysine-residue acetyltransferase] S-acetyldihydrolipoyllysine  (intracellular)
   Genes: PGTG_18746 or PGTG_07188

14. R03270, EC 1.2.4.1
   H(+) + [Dihydrolipoyllysine-residue acetyltransferase] S-acetyldihydrolipoyllysine + Thiamine diphosphate ⇌ 2-Hydroxyethyl-ThPP + Enzyme N6-(lipoyl)lysine  (intracellular)
   Genes: PGTG_07188 or PGTG_18746

15. pyruvate:thiamin diphosphate acetaldehydetransferase (decarboxylating), EC 1.2.4.1, 2.2.1.6, 4.1.1.1
   H(+) + H(+) + pyruvate + Thiamine diphosphate ⇌ CO(2) + 2-Hydroxyethyl-ThPP  (intracellular)
   Genes: PGTG_04994 or PGTG_07188 or PGTG_18746

16. pyruvate:ferredoxin 2-oxidoreductase (CoA-acetylating), EC 1.2.7.-, 1.2.7.1
   H(+) + CO(2) + reduced ferredoxin + acetyl-CoA(4-) ⇌ CoA + oxidized ferredoxin + pyruvate  (intracellular)
   Genes: PGTG_07188 or PGTG_18746

17. ATP:pyruvate 2-O-phosphotransferase, EC 2.7.1.40
   pyruvate + ATP ⇌ H(+) + ADP + phosphoenolpyruvate  (intracellular)
   Genes: PGTG_16473 or PGTG_04663

18. NTP:pyruvate O2-phosphotransferase, EC 2.7.1.40
   pyruvate + ribonucleoside triphosphate ⇌ ribonucleoside diphosphate + phosphoenolpyruvate  (intracellular)
   Genes: PGTG_16473

19. phosphate:oxaloacetate carboxy-lyase (adding phosphate;phosphoenolpyruvate-forming), EC 4.1.1.31
   H(+) + oxaloacetate + phosphate ⇌ CO(2) + H2O + phosphoenolpyruvate  (intracellular)
   Genes: PGTG_18873

20. GTP:oxaloacetate carboxy-lyase (adding GTP;phosphoenolpyruvate-forming), EC 4.1.1.32
   H(+) + oxaloacetate + GTP ⇌ CO(2) + GDP(2-) + phosphoenolpyruvate  (intracellular)
   Genes: PGTG_18873

21. ITP:oxaloacetate carboxy-lyase (adding ITP; phosphoenolpyruvate-forming), EC 4.1.1.32, 4.1.1.49
   H(+) + CO(2) + phosphoenolpyruvate + IDP ⇌ ITP(3-) + oxaloacetate  (intracellular)
   Genes: PGTG_18873

22. oxaloacetate carboxy-lyase (pyruvate-forming), EC 1.1.1.38, 1.1.1.40, 4.1.1.-, 4.1.1.3
   H(+) + oxaloacetate ⇌ CO(2) + pyruvate  (intracellular)
   Genes: PGTG_13460

23. Acetyl-CoA:formate C-acetyltransferase, EC 1.97.1.4, 2.3.1.54
   CoA + pyruvate ⇌ acetyl-CoA(4-) + formate  (intracellular)
   Genes: PGTG_07188 or PGTG_18746

24. Acetyl-CoA:acetyl-CoA C-acetyltransferase, EC 2.3.1.16, 2.3.1.9
   CoA + acetoacetyl-CoA(4-) ⇌ 2 acetyl-CoA(4-)  (intracellular)
   Genes: PGTG_16894

25. acetyl-CoA:3-methyl-2-oxobutanoate C-acetyltransferase (thioester-hydrolysing, carboxymethyl-forming), EC 2.3.3.13, 4.1.3.12
   H2O + acetyl-CoA(4-) + 3-methyl-2-oxobutanoate ⇌ H(+) + CoA + (2S)-2-isopropylmalate(2-)  (intracellular)
   Genes: PGTG_15988

26. acetyl-CoA:2-oxoglutarate C-acetyltransferase (thioester-hydrolysing, carboxymethyl forming), EC 2.3.3.14, 4.1.3.21
   H2O + 2-oxoglutarate + acetyl-CoA(4-) ⇌ H(+) + (2R)-homocitrate + CoA  (intracellular)
   Genes: PGTG_01903

27. acetyl adenylate:CoA acetyltransferase, EC 6.2.1.1
   H(+) + AMP + acetyl-CoA(4-) ⇌ CoA + acetyl AMP  (intracellular)
   Genes: PGTG_00847

28. ATP:acetate adenylyltransferase, EC 6.2.1.1
   H(+) + acetate + ATP ⇌ diphosphate(3-) + acetyl AMP  (intracellular)
   Genes: PGTG_00847

29. Acetyl-CoA:carbon-dioxide ligase (ADP-forming), EC 6.4.1.2
   H(+) + malonyl-CoA(5-) + ADP + phosphate ⇌ acetyl-CoA(4-) + ATP + bicarbonate  (intracellular)
   Genes: PGTG_14334

30. Acetate:CoA ligase (ADP-forming), EC 6.2.1.13
   CoA + acetate + ATP ⇌ acetyl-CoA(4-) + ADP + phosphate  (intracellular)
   Genes: PGTG_00847

31. ATP:pyruvate,water phosphotransferase, EC 2.7.9.2
   H2O + pyruvate + ATP ⇌ 2 H(+) + AMP + phosphoenolpyruvate + phosphate  (intracellular)
   Genes: PGTG_16473

32. (R)-S-Lactoylglutathione methylglyoxal-lyase (isomerizing), EC 4.4.1.5
   methylglyoxal + glutathione ⇌ (R)-S-lactoylglutathionate(1-)  (intracellular)
   Genes: PGTG_04449

Genes: PGTG_18746, PGTG_07188, PGTG_16473, PGTG_04663, PGTG_02140, PGTG_01245, PGTG_08556, PGTG_17722, PGTG_18873, PGTG_02673, PGTG_10848, PGTG_10911, PGTG_07824, PGTG_04865, PGTG_17218, PGTG_13460, PGTG_16894, PGTG_15988, PGTG_01903, PGTG_04449, PGTG_00167, PGTG_09193, PGTG_21541, PGTG_05761, PGTG_00847, PGTG_14334, PGTG_04994

Subsystem: Pyruvate metabolism